FMN biosynthesis in Fonsecaea erecta

Class: Cofactor biosynthesis. Proteins placed by automatic annotation (unreviewed entries).

Sub-pathway: FMN from riboflavin (ATP route)
Step 1 of 1: riboflavin kinase (EC 2.7.1.26). Genes: AYL99_04130 (A0A178ZQ62), AYL99_00752 (A0A178ZY41)
  riboflavin + ATP = FMN + ADP + H(+) [RHEA:14357]
